IMP biosynthesis via salvage pathway in Roseovarius aestuarii

Class: Purine metabolism. Proteins placed by automatic annotation (unreviewed entries).

Sub-pathway: IMP from hypoxanthine
Step 1 of 1: hypoxanthine phosphoribosyltransferase (EC 2.4.2.8). Genes: hpt (ROA7745_01933, A0A1X7BRA0)
  IMP + diphosphate = hypoxanthine + 5-phospho-alpha-D-ribose 1-diphosphate [RHEA:17973]
  GMP + diphosphate = guanine + 5-phospho-alpha-D-ribose 1-diphosphate [RHEA:25424]
